Coenzyme metabolism > NAD/NADP biosynthesis > de-novo pathway > quinolinate phosphoribosyl transferase
Pisum sativum, MapMan bin assignment (PLAZA 5.0)

Identifier: 7.9.1.3
Parent bin: Coenzyme metabolism > NAD/NADP biosynthesis > de-novo pathway

Genes assigned to this bin (1):
- Psat6g042560
